# Sulfur relay system - Metabacillus litoralis
KEGG pathway mlit04122
Organism: Metabacillus litoralis (Prokaryotes > Bacteria > Bacilli > Metabacillus)
Derived from the reference map by orthology, which does not show that the pathway is active here.
Class: Genetic Information Processing > Folding, sorting and degradation

Ubiquitin and ubiquitin-like proteins (Ubls) are signalling messengers that control many cellular functions, such as cell proliferation, apoptosis, and DNA repair. It is suggested that Ub-protein modification evolved from prokaryotic sulfurtransfer systems. Molybdenum cofactor (Moco) and thiamin are sulfur-containing cofactors whose biosynthesis includes a key sulfur transfer step that uses unique sulfur carrier proteins, MoaD and ThiS. Ubiquitin, MoaD, and ThiS are all structurally related proteins whose C-termini are activated through adenylation by homologous E1-like enzymes. s2T biosynthesis may share similar chemistry with Moco and thiamin synthesis. In Saccharomyces cerevisiae, Urm1 and Uba4 function as part of a ubl protein conjugation system, though they have sequence homology to bacterial sulfur-transfer enzymes and the ability to function in sulfur transfer.

[Interactions and regulation (reference wiring, genes placed by orthology)]
Key: -> activation, -| inhibition, => induced expression, =| repressed expression, --- binding, -+- dissociation, ..> indirect effect, -/- lost interaction, ... state change.
KDJ21_011640 [iscS]/KDJ21_012445 [iscS]/KDJ21_012620 [iscS] -> KDJ21_001270 [tusA]
moaD -> KDJ21_022385 [MOCS2B]
KDJ21_011640 [iscS]/KDJ21_012445 [iscS]/KDJ21_012620 [iscS] -> thiI
thiI --- KDJ21_000085 [thiF]
thiS -> KDJ21_000085 [thiF]

[Genes]
KDJ21_011640: cysteine desulfurase [K04487; EC 2.8.1.7]
KDJ21_012445: IscS subfamily cysteine desulfurase [K04487; EC 2.8.1.7]
KDJ21_012620: cysteine desulfurase [K04487; EC 2.8.1.7]
KDJ21_001270: sulfurtransferase TusA family protein [K04085; EC 2.8.1.-]
KDJ21_022385: molybdenum cofactor biosynthesis protein MoaE [K03635; EC 2.8.1.12]
moaA (KDJ21_016080): GTP 3',8-cyclase MoaA [K03639; EC 4.1.99.22]
moaD (KDJ21_022380): molybdopterin converting factor subunit 1 [K03636]
moaC (KDJ21_003485): cyclic pyranopterin monophosphate synthase MoaC [K03637; EC 4.6.1.17]
KDJ21_011720: molybdenum cofactor biosynthesis protein MoaB [K03638; EC 2.7.7.75]
thiI (KDJ21_011645): tRNA 4-thiouridine(8) synthase ThiI [K03151; EC 2.8.1.4]
thiS (KDJ21_000095): sulfur carrier protein ThiS [K03154]
KDJ21_000085: thiazole biosynthesis adenylyltransferase ThiF [K03148; EC 2.7.7.73]
